5-methoxycarbonylmethyl-2-thiouridine-tRNA biosynthesis in Vittaforma corneae ATCC 50505

Class: tRNA modification. Proteins placed by automatic annotation (unreviewed entries).

Member: tRNA carboxymethyluridine synthase (EC 2.3.1.311). Genes: VICG_02034 (L2GKA7)
  uridine(34) in tRNA + acetyl-CoA + S-adenosyl-L-methionine + H2O = 5-(carboxymethyl)uridine(34) in tRNA + 5'-deoxyadenosine + L-methionine + CoA + 2 H(+) [RHEA:61020]
Other members. Genes: VICG_02206 (L2GIP7), VICG_02189 (L2GJG0), VICG_01242 (L2GLH7), VICG_01572 (L2GM07), VICG_01023 (L2GMD3), NCS6 (VICG_00557, L2GNI7), VICG_00858 (L2GNZ0), VICG_00613 (L2GPH2)
